Organism: Methanobrevibacter millerae. Proteins placed by automatic annotation (unreviewed entries).

Member: S-adenosylhomocysteine deaminase (EC 3.5.4.28); 5'-deoxyadenosine deaminase (EC 3.5.4.41); adenosine deaminase (EC 3.5.4.4); S-methyl-5'-thioadenosine deaminase (EC 3.5.4.31). Genes: dadD (SAMN02910315_01356, A0A1G5WDM4)
  S-adenosyl-L-homocysteine + H2O + H(+) = S-inosyl-L-homocysteine + NH4(+) [RHEA:20716]
  5'-deoxyadenosine + H2O + H(+) = 5'-deoxyinosine + NH4(+) [RHEA:42892]
  adenosine + H2O + H(+) = inosine + NH4(+) [RHEA:24408]
  S-methyl-5'-thioadenosine + H2O + H(+) = S-methyl-5'-thioinosine + NH4(+) [RHEA:25025]
Member: adenosine deaminase (EC 3.5.4.4); S-methyl-5'-thioadenosine deaminase (EC 3.5.4.31); S-adenosylhomocysteine deaminase (EC 3.5.4.28); 5'-deoxyadenosine deaminase (EC 3.5.4.41). Genes: dadD (sm9_0006, A0A0U3E6B2)
  adenosine + H2O + H(+) = inosine + NH4(+) [RHEA:24408]
  S-methyl-5'-thioadenosine + H2O + H(+) = S-methyl-5'-thioinosine + NH4(+) [RHEA:25025]
  S-adenosyl-L-homocysteine + H2O + H(+) = S-inosyl-L-homocysteine + NH4(+) [RHEA:20716]
  5'-deoxyadenosine + H2O + H(+) = 5'-deoxyinosine + NH4(+) [RHEA:42892]
Member: S-inosyl-L-homocysteine hydrolase (EC 3.13.1.9). Genes: ahcY1 (sm9_1954, A0A0U3EBQ7), ahcY2 (sm9_2165, A0A0U3EE71), SAMN02910315_01180 (A0A1G5W6Q2), SAMN02910315_01754 (A0A1G5WYS8)
  S-inosyl-L-homocysteine + H2O = L-homocysteine + inosine [RHEA:59828]
Other members. Genes: metK1 (sm9_1562, A0A0U2TU28), metK2 (sm9_1953, A0A0U3E6R8), SAMN02910315_01072 (A0A1G5W420), SAMN02910315_01755 (A0A1G5WXS5)

Pathway: S-adenosyl-L-methionine biosynthesis (amino-acid biosynthesis) in Methanobrevibacter millerae.
